# Citrate cycle (TCA cycle) - Leuconostoc garlicum
KEGG pathway lgc00020
Organism: Leuconostoc garlicum (Prokaryotes > Bacteria > Bacilli > Leuconostoc)
The steps and any description are KEGG's general ones. This genome's genes are matched to them by orthology.
Class: Metabolism > Carbohydrate metabolism

The citrate cycle (TCA cycle, Krebs cycle) is an important aerobic pathway for the final steps of the oxidation of carbohydrates and fatty acids. The cycle starts with acetyl-CoA, the activated form of acetate, derived from glycolysis and pyruvate oxidation for carbohydrates and from beta oxidation of fatty acids. The two-carbon acetyl group in acetyl-CoA is transferred to the four-carbon compound of oxaloacetate to form the six-carbon compound of citrate. In a series of reactions two carbons in citrate are oxidized to CO2 and the reaction pathway supplies NADH for use in the oxidative phosphorylation and other metabolic processes. The pathway also supplies important precursor metabolites including 2-oxoglutarate. At the end of the cycle the remaining four-carbon part is transformed back to oxaloacetate. According to the genome sequence data, many organisms seem to lack genes for the full cycle, but contain genes for specific segments.

Pyruvate oxidation, pyruvate => acetyl-CoA (module M00307, complete in this genome)
Step 1: Pyruvate + Thiamin diphosphate => 2-(alpha-Hydroxyethyl)thiamine diphosphate. Pyruvate + Thiamin diphosphate <=> 2-(alpha-Hydroxyethyl)thiamine diphosphate + CO2 (R00014, EC 1.2.4.1). Catalysed by pyruvate dehydrogenase E1 component subunit alpha: A9176_04535; pyruvate dehydrogenase E1 component subunit beta: A9176_04540.
Step 2: 2-(alpha-Hydroxyethyl)thiamine diphosphate + Enzyme N6-(lipoyl)lysine <=> [Dihydrolipoyllysine-residue acetyltransferase] S-acetyldihydrolipoyllysine + Thiamin diphosphate (R03270, EC 1.2.4.1). Catalysed by pyruvate dehydrogenase E1 component subunit alpha: A9176_04535; pyruvate dehydrogenase E1 component subunit beta: A9176_04540.
Step 3: [Dihydrolipoyllysine-residue acetyltransferase] S-acetyldihydrolipoyllysine <=> Acetyl-CoA + Enzyme N6-(dihydrolipoyl)lysine. Acetyl-CoA + Enzyme N6-(dihydrolipoyl)lysine <=> CoA + [Dihydrolipoyllysine-residue acetyltransferase] S-acetyldihydrolipoyllysine (R02569, EC 2.3.1.12). Catalysed by pyruvate dehydrogenase E2 component (dihydrolipoyllysine-residue acetyltransferase): A9176_04545.
  Alternative to steps 1-3: Pyruvate => Acetyl-CoA. Pyruvate + CoA + NAD+ <=> Acetyl-CoA + CO2 + NADH + H+ (R00209, EC 1.2.1.104). Catalysed by pyruvate dehydrogenase E1 component subunit alpha: A9176_04535; pyruvate dehydrogenase E1 component subunit beta: A9176_04540; dihydrolipoyl dehydrogenase: A9176_04550; pyruvate dehydrogenase E2 component (dihydrolipoyllysine-residue acetyltransferase): A9176_04545.
Step 4: Enzyme N6-(dihydrolipoyl)lysine <=> Enzyme N6-(lipoyl)lysine. Enzyme N6-(dihydrolipoyl)lysine + NAD+ <=> Enzyme N6-(lipoyl)lysine + NADH + H+ (R07618, EC 1.8.1.4). Catalysed by dihydrolipoyl dehydrogenase: A9176_04550.

Compounds on the reference map, across all species
Pyruvate; Acetyl-CoA; 2-Oxoglutarate; Oxaloacetate; Succinate; Thiamin diphosphate; Phosphoenolpyruvate; Succinyl-CoA; Fumarate; (S)-Malate; Citrate; Isocitrate; cis-Aconitate; 2-(alpha-Hydroxyethyl)thiamine diphosphate; Oxalosuccinate; 3-Carboxy-1-hydroxypropyl-ThPP; Enzyme N6-(lipoyl)lysine; Enzyme N6-(dihydrolipoyl)lysine; [Dihydrolipoyllysine-residue succinyltransferase] S-succinyldihydrolipoyllysine; [Dihydrolipoyllysine-residue acetyltransferase] S-acetyldihydrolipoyllysine

Modules complete in this genome
  Pyruvate oxidation, pyruvate => acetyl-CoA (M00307)

Related pathways
  Glycolysis / Gluconeogenesis; Fatty acid biosynthesis; Arginine biosynthesis; Alanine, aspartate and glutamate metabolism; Valine, leucine and isoleucine degradation; Tyrosine metabolism; D-Glutamine and D-glutamate metabolism; Glyoxylate and dicarboxylate metabolism
